Galactose metabolism in Syphacia muris

Class: Carbohydrate metabolism. Proteins placed by automatic annotation (unreviewed entries).

Member: UDP-glucose--hexose-1-phosphate uridylyltransferase (EC 2.7.7.12). Genes: A0A0N5AP44
  alpha-D-galactose 1-phosphate + UDP-alpha-D-glucose = alpha-D-glucose 1-phosphate + UDP-alpha-D-galactose [RHEA:13989]
Member: UDP-glucose 4-epimerase (EC 5.1.3.2); UDP-N-acetylglucosamine 4-epimerase (EC 5.1.3.7). Genes: A0A0N5AUX0
  UDP-alpha-D-glucose = UDP-alpha-D-galactose [RHEA:22168]
  UDP-N-acetyl-alpha-D-glucosamine = UDP-N-acetyl-alpha-D-galactosamine [RHEA:20517]
Member: aldose 1-epimerase (EC 5.1.3.3). Genes: A0A0N5AYV6
  alpha-D-galactose = beta-D-galactose [RHEA:28675]
